MLLT3
Organism: Homo sapiens
Evidence: text mining, prediction, high-throughput screens or automatic expansion of pathway diagrams; not curated as such by hand
Identifier: P42568
Protein name: Protein AF-9

Text-mined or predicted regulation:
NR3C2 (Mineralocorticoid receptor) induces transcription of MLLT3 [ExTRI; PMID 24026182]
Transcription factors without a cited paper, each regulates transcription of MLLT3: CDX2, ELF3, FOXP1, GATA6, HHEX, HNF1B, HOXB13, KLF6, KMT2A, MNT, POU4F2, ZNF217 [ReMap, DoRothEA confidence D]; CEBPA, CTCF, E2F4, ESR1, ETS1, HNF4A, MITF, PRDM14, SOX2, SPI1, STAT1, TAL1, TFAP2C, TP53 [PAZAR, DoRothEA confidence D]; FOXA1, GATA2, GATA3 [PAZAR, ReMap, DoRothEA confidence B]; RAD21 [ENCODE-proximal]; RUNX3 [HOCOMOCO, ReMap, DoRothEA confidence C]